Nitrogen metabolism in Fusarium heterosporum

Class: Energy metabolism. Proteins placed by automatic annotation (unreviewed entries).

Member: glutamate synthase (NADH) (EC 1.4.1.14). Genes: FHETE_11194 (A0A8H5SPP1)
  2 L-glutamate + NAD(+) = L-glutamine + 2-oxoglutarate + NADH + H(+) [RHEA:13753]
